Pathway: Bacterial chemotaxis - Geobacter benzoatilyticus
KEGG pathway gbz02030
Organism: Geobacter benzoatilyticus (Prokaryotes > Bacteria > Thermodesulfobacteriota > Geobacter)
The steps and any description are KEGG's general ones. This genome's genes are matched to them by orthology.
Class: Cellular Processes > Cell motility

[Interactions and regulation (reference wiring, genes placed by orthology)]
  JZM60_04345 [cheA] group (JZM60_04345 [cheA], JZM60_09965 [cheA], JZM60_11120 [cheA], JZM60_15705 [cheA]) activates JZM60_03530 [cheY] group (JZM60_03530 [cheY], JZM60_03950 [cheY], JZM60_13670 [cheY], JZM60_15660 [cheY], JZM60_15710 [cheY], JZM60_16230 [cheY], JZM60_16245 [cheY]), cheB group (cheB, JZM60_01465 [cheB], JZM60_04360 [cheB], JZM60_11090 [cheB], JZM60_15670 [cheB], JZM60_16200 [cheB], JZM60_04090 [cheBR]) and JZM60_09725 [cheV] by phosphorylation.
  cheB group activates and inhibits JZM60_00825 [mcp] group (JZM60_00825 [mcp], JZM60_01375 [mcp], JZM60_01985 [mcp], JZM60_02670 [mcp], JZM60_02725 [mcp], JZM60_03550 [mcp], JZM60_08270 [mcp], JZM60_09185 [mcp], JZM60_11110 [mcp], JZM60_11300 [mcp], JZM60_11335 [mcp]) by demethylation.
  JZM60_00825 [mcp] group activates the complex of JZM60_02730 [cheW] group (JZM60_02730 [cheW], JZM60_04340 [cheW], JZM60_04490 [cheW], JZM60_09975 [cheW], JZM60_09985 [cheW], JZM60_11115 [cheW], JZM60_15685 [cheW], JZM60_15695 [cheW], JZM60_16215 [cheW]) + JZM60_04345 [cheA] group.
  JZM60_03530 [cheY] group acts indirectly on the complex of fliN + fliM + fliG.
  JZM60_03530 [cheY] group dissociates from JZM60_03945 [cheC].
  JZM60_03945 [cheC] binds JZM60_03940 [cheD]/JZM60_11100 [cheD]/JZM60_16205 [cheD].
  JZM60_03940 [cheD]/JZM60_11100 [cheD]/JZM60_16205 [cheD] activates JZM60_00825 [mcp] group.
  The complex of fliN + fliM + fliG acts indirectly on the complex of JZM60_07965 [motA] + JZM60_01025 [motB]/JZM60_07960 [motB].
  JZM60_01470 [cheR] group (JZM60_01470 [cheR], JZM60_03955 [cheR], JZM60_04350 [cheR], JZM60_09980 [cheR], JZM60_11105 [cheR], JZM60_15675 [cheR], JZM60_16210 [cheR], JZM60_04090 [cheBR]) activates and inhibits JZM60_00825 [mcp] group by methylation.
  JZM60_03525 [cheX]/JZM60_06730 [cheX] inhibits JZM60_03530 [cheY] group by dephosphorylation.
  fliN inhibits JZM60_03530 [cheY] group by dephosphorylation.

[Genes]
  JZM60_00825: methyl-accepting chemotaxis protein [K03406]
  JZM60_01375: methyl-accepting chemotaxis protein [K03406]
  JZM60_01985: methyl-accepting chemotaxis protein [K03406]
  JZM60_02670: methyl-accepting chemotaxis protein [K03406]
  JZM60_02725: methyl-accepting chemotaxis protein [K03406]
  JZM60_03550: methyl-accepting chemotaxis protein [K03406]
  JZM60_08270: methyl-accepting chemotaxis protein [K03406]
  JZM60_09185: methyl-accepting chemotaxis protein [K03406]
  JZM60_11110: cache domain-containing protein [K03406]
  JZM60_11300: methyl-accepting chemotaxis protein [K03406]
  JZM60_11335: CZB domain-containing protein [K03406]
  JZM60_04345: chemotaxis protein CheA [K03407; EC 2.7.13.3]
  JZM60_09965: hybrid sensor histidine kinase/response regulator [K03407; EC 2.7.13.3]
  JZM60_11120: chemotaxis protein CheW [K03407; EC 2.7.13.3]
  JZM60_15705: chemotaxis protein CheA [K03407; EC 2.7.13.3]
  JZM60_02730: purine-binding chemotaxis protein CheW [K03408]
  JZM60_04340: purine-binding chemotaxis protein CheW [K03408]
  JZM60_04490: purine-binding chemotaxis protein CheW [K03408]
  JZM60_09975: purine-binding chemotaxis protein CheW [K03408]
  JZM60_09985: purine-binding chemotaxis protein CheW [K03408]
  JZM60_11115: chemotaxis protein CheW [K03408]
  JZM60_15685: purine-binding chemotaxis protein CheW [K03408]
  JZM60_15695: purine-binding chemotaxis protein CheW [K03408]
  JZM60_16215: chemotaxis protein CheW [K03408]
  JZM60_03530: response regulator [K03413]
  JZM60_03950: response regulator [K03413]
  JZM60_13670: response regulator [K03413]
  JZM60_15660: response regulator [K03413]
  JZM60_15710: response regulator [K03413]
  JZM60_16230: response regulator [K03413]
  JZM60_16245: response regulator [K03413]
  JZM60_03945: chemotaxis protein CheC [K03410]
  JZM60_03525: chemotaxis protein CheX [K03409]
  JZM60_06730: chemotaxis protein CheX [K03409]
  JZM60_01465: chemotaxis protein CheB [K03412; EC 3.1.1.61, 3.5.1.44]
  JZM60_04360: chemotaxis response regulator protein-glutamate methylesterase [K03412; EC 3.1.1.61, 3.5.1.44]
  cheB (JZM60_09960): chemotaxis-specific protein-glutamate methyltransferase CheB [K03412; EC 3.1.1.61, 3.5.1.44]
  JZM60_11090: chemotaxis response regulator protein-glutamate methylesterase [K03412; EC 3.1.1.61, 3.5.1.44]
  JZM60_15670: chemotaxis response regulator protein-glutamate methylesterase [K03412; EC 3.1.1.61, 3.5.1.44]
  JZM60_16200: chemotaxis response regulator protein-glutamate methylesterase [K03412; EC 3.1.1.61, 3.5.1.44]
  JZM60_04090: PAS domain-containing protein [K13924; EC 2.1.1.80, 3.1.1.61]
  JZM60_09725: chemotaxis protein CheV [K03415]
  JZM60_03940: chemotaxis protein CheD [K03411; EC 3.5.1.44]
  JZM60_11100: chemoreceptor glutamine deamidase CheD [K03411; EC 3.5.1.44]
  JZM60_16205: chemotaxis protein CheD [K03411; EC 3.5.1.44]
  JZM60_01470: protein-glutamate O-methyltransferase CheR [K00575; EC 2.1.1.80]
  JZM60_03955: protein-glutamate O-methyltransferase CheR [K00575; EC 2.1.1.80]
  JZM60_04350: protein-glutamate O-methyltransferase CheR [K00575; EC 2.1.1.80]
  JZM60_09980: chemotaxis protein CheR [K00575; EC 2.1.1.80]
  JZM60_11105: chemotaxis protein CheR [K00575; EC 2.1.1.80]
  JZM60_15675: protein-glutamate O-methyltransferase CheR [K00575; EC 2.1.1.80]
  JZM60_16210: protein-glutamate O-methyltransferase [K00575; EC 2.1.1.80]
  fliG (JZM60_03490): flagellar motor switch protein FliG [K02410]
  fliM (JZM60_03440): flagellar motor switch protein FliM [K02416]
  fliN (JZM60_03435): flagellar motor switch protein FliN [K02417]
  JZM60_07965: flagellar motor protein [K02556]
  JZM60_01025: OmpA family protein [K02557]
  JZM60_07960: OmpA family protein [K02557]
